Transition from vegetative to reproductive shoot apical meristem

Organism: Selaginella moellendorffii
Source: Plant Reactome R-SMO-8934257; GO: inflorescence development (GO:0010229)

Inferred computationally, by protein orthology, from the curated rice pathway; names of forms and residue numbers follow that pathway's proteins.

Part of: Inflorescence development

Steps (the source gives no order):

Step 1. Translocation of Hd3a:14-3-3 tetramer
Inputs: Hd3a:GF14C heterotetramer [cytosol]
Outputs: RFT1:14-3-3 tetramer [nucleoplasm]
Where:
  Hd3a:GF14C heterotetramer = complex of 2 Homologues of 14-3-3 (LOC_Os03g50290), 2 Homologues of Hd3a
  Homologues of 14-3-3 (LOC_Os03g50290) = any of LOC9643108, LOC9654594
  Homologues of Hd3a = any of PEBP3-1, PEBP1-1
  RFT1:14-3-3 tetramer = complex of 2 Homologues of GF14C, 2 Homologues of Hd3a
  Homologues of GF14C = any of LOC9643108, LOC9654594

Step 2. Translocation of RFT1:14-3-3 tetramer
Inputs: Hd3a:GF14C heterotetramer [cytosol]
Outputs: RFT1:14-3-3 tetramer [nucleoplasm]

Genes (4): LOC9643108, LOC9654594, PEBP1-1, PEBP3-1